Pathway: Taurine and hypotaurine metabolism - Comamonas testosteroni TK102
KEGG pathway ctes00430
Organism: Comamonas testosteroni TK102 (Prokaryotes > Bacteria > Betaproteobacteria > Comamonas)
The steps and any description are KEGG's general ones. This genome's genes are matched to them by orthology.
Only part of this genome's gene assignments is listed here.
Class: Metabolism > Metabolism of other amino acids

## Reactions
- Acetyl phosphate <=> Acetate. ATP + Acetate <=> ADP + Acetyl phosphate (R00315, EC 2.7.2.1). Catalysed by acetate kinase: O987_19010.
- Sulfoacetaldehyde => Acetyl phosphate + Sulfite. Sulfoacetaldehyde + Orthophosphate <=> Acetyl phosphate + Sulfite (R05651, EC 2.3.3.15). Catalysed by sulfoacetaldehyde acetyltransferase: O987_23030.
- Taurine => Sulfoacetaldehyde. Taurine + H2O + 2 Ferricytochrome c <=> Sulfoacetaldehyde + Ammonia + 2 Ferrocytochrome c + 2 H+ (R01685, EC 1.4.2.-). Catalysed by taurine dehydrogenase small subunit: O987_22990; taurine dehydrogenase large subunit: O987_22995.
- Taurine => 5-L-Glutamyl-taurine. (5-L-Glutamyl)-peptide + Taurine <=> Peptide + 5-L-Glutamyl-taurine (R01687, EC 2.3.2.2). Catalysed by gamma-glutamyltranspeptidase / glutathione hydrolase: O987_07420.

## Modules complete in this genome
- Phosphate acetyltransferase-acetate kinase pathway, acetyl-CoA => acetate (M00579)
